Pathway: Mycolic acid biosynthesis - Mycobacterium marinum M
KEGG pathway mmi00074
Organism: Mycobacterium marinum M (Prokaryotes > Bacteria > Actinomycetota > Mycobacterium)
Genes are placed on KEGG's reference pathway by orthology. The organism may not use every step.
Class: Metabolism > Lipid metabolism

Meromycolic acid biosynthesis, initiation and elongation FAS II (KasA and KasB) (module M00886, complete in this genome):
Step 1: Acetyl-CoA => Malonyl-CoA. ATP + Acetyl-CoA + HCO3- <=> ADP + Orthophosphate + Malonyl-CoA (R00742, EC 6.4.1.2). Catalysed by acetyl-CoA/propionyl-CoA/long-chain acyl-CoA carboxylase, biotin carboxylase, biotin carboxyl carrier protein: accA3 (MMAR_1251); acetyl-CoA/propionyl-CoA carboxylase carboxyl transferase subunit: accD6 (MMAR_3340).
Step 2: Malonyl-CoA + Acyl-carrier protein => Malonyl-[acyl-carrier protein]. Malonyl-CoA + Acyl-carrier protein <=> CoA + Malonyl-[acyl-carrier protein] (R01626, EC 2.3.1.39, 2.3.1.-). Catalysed by [acyl-carrier-protein] S-malonyltransferase: fabD2 (MMAR_0986), fabD (MMAR_3336); fatty acid synthase, bacteria type: fas (MMAR_3962).
Step 3: Long-chain acyl-CoA + Malonyl-[acyl-carrier protein] => Long-chain 3-oxoacyl-[acyl-carrier protein]. Long-chain acyl-CoA + Malonyl-[acyl-carrier protein] <=> Long-chain 3-oxoacyl-[acyl-carrier protein] + CoA + CO2 (R13257, EC 2.3.1.301). Catalysed by mycobacterial beta-ketoacyl-[acyl-carrier protein] synthase III: fabH (MMAR_0879).
Step 4: From the product of step 2: Long-chain acyl-[acyl-carrier protein] + Malonyl-[acyl-carrier protein] => Long-chain 3-oxoacyl-[acyl-carrier protein]. Long-chain acyl-[acyl-carrier protein] + Malonyl-[acyl-carrier protein] <=> Long-chain 3-oxoacyl-[acyl-carrier protein] + CO2 + Acyl-carrier protein (R13258, EC 2.3.1.293). Catalysed by meromycolic acid 3-oxoacyl-[acyl-carrier protein] synthase I: kasA (MMAR_3338).
Step 5: Long-chain 3-oxoacyl-[acyl-carrier protein] => Long-chain (3R)-3-hydroxyacyl-[acyl-carrier protein]. Long-chain (3R)-3-hydroxyacyl-[acyl-carrier protein] + NADP+ <=> Long-chain 3-oxoacyl-[acyl-carrier protein] + NADPH + H+ (R13259, EC 1.1.1.-). Catalysed by meromycolic acid 3-oxoacyl-[acyl-carrier protein] reductase: fabG1 (MMAR_2289).
Step 6: Long-chain (3R)-3-hydroxyacyl-[acyl-carrier protein] => Long-chain trans-2-enoyl-[acyl-carrier protein]. Long-chain (3R)-3-hydroxyacyl-[acyl-carrier protein] <=> Long-chain trans-2-enoyl-[acyl-carrier protein] + H2O (R13260, EC 4.2.1.-). Catalysed by meromycolic acid (3R)-3-hydroxyacyl-[acyl-carrier protein] dehydratase HadA: MMAR_0968; meromycolic acid (3R)-3-hydroxyacyl-[acyl-carrier protein] dehydratase HadB: MMAR_0969; meromycolic acid (3R)-3-hydroxyacyl-[acyl-carrier protein] dehydratase HadAB: MMAR_0106.
Step 7: Long-chain trans-2-enoyl-[acyl-carrier protein] => Long-chain acyl-[acyl-carrier protein]. Long-chain acyl-[acyl-carrier protein] + NAD+ <=> Long-chain trans-2-enoyl-[acyl-carrier protein] + NADH + H+ (R13261, EC 1.3.1.118). Catalysed by meromycolic acid enoyl-[acyl-carrier protein] reductase: inhA (MMAR_2290).
Step 8: From the product of step 2: Very-long-chain acyl-[acyl-carrier protein] + Malonyl-[acyl-carrier protein] => Very-long-chain 3-oxoacyl-[acyl-carrier protein]. Very-long-chain acyl-[acyl-carrier protein] + Malonyl-[acyl-carrier protein] <=> Very-long-chain 3-oxoacyl-[acyl-carrier protein] + CO2 + Acyl-carrier protein (R13262, EC 2.3.1.293). Catalysed by meromycolic acid 3-oxoacyl-[acyl-carrier protein] synthase I: kasA.
Step 9: Very-long-chain 3-oxoacyl-[acyl-carrier protein] => Very-long-chain (3R)-3-hydroxyacyl-[acyl-carrier protein]. Very-long-chain (3R)-3-hydroxyacyl-[acyl-carrier protein] + NADP+ <=> Very-long-chain 3-oxoacyl-[acyl-carrier protein] + NADPH + H+ (R13263, EC 1.1.1.-). Catalysed by meromycolic acid 3-oxoacyl-[acyl-carrier protein] reductase: fabG1.
Step 10: Very-long-chain (3R)-3-hydroxyacyl-[acyl-carrier protein] => Very-long-chain trans-2-enoyl-[acyl-carrier protein]. Very-long-chain (3R)-3-hydroxyacyl-[acyl-carrier protein] <=> Very-long-chain trans-2-enoyl-[acyl-carrier protein] + H2O (R13264, EC 4.2.1.-). Catalysed by meromycolic acid (3R)-3-hydroxyacyl-[acyl-carrier protein] dehydratase HadA: MMAR_0968; meromycolic acid (3R)-3-hydroxyacyl-[acyl-carrier protein] dehydratase HadB: MMAR_0969; meromycolic acid (3R)-3-hydroxyacyl-[acyl-carrier protein] dehydratase HadAB: MMAR_0106.
Step 11: Very-long-chain trans-2-enoyl-[acyl-carrier protein] => Very-long-chain acyl-[acyl-carrier protein]. Very-long-chain acyl-[acyl-carrier protein] + NAD+ <=> Very-long-chain trans-2-enoyl-[acyl-carrier protein] + NADH + H+ (R13265, EC 1.3.1.118). Catalysed by meromycolic acid enoyl-[acyl-carrier protein] reductase: inhA.
Step 12: From the product of step 2: Ultra-long-chain mono-unsaturated acyl-[acyl-carrier protein] + Malonyl-[acyl-carrier protein] => Ultra-long-chain mono-unsaturated 3-oxo-fatty acyl-[acyl-carrier protein]. Ultra-long-chain mono-unsaturated acyl-[acyl-carrier protein] + Malonyl-[acyl-carrier protein] <=> Ultra-long-chain mono-unsaturated 3-oxo-fatty acyl-[acyl-carrier protein] + CO2 + Acyl-carrier protein (R13266, EC 2.3.1.293). Catalysed by meromycolic acid 3-oxoacyl-[acyl-carrier protein] synthase I: kasA.
Step 13: Ultra-long-chain mono-unsaturated 3-oxo-fatty acyl-[acyl-carrier protein] => Ultra-long-chain mono-unsaturated (3R)-3-hydroxyacyl-[acyl-carrier protein]. Ultra-long-chain mono-unsaturated (3R)-3-hydroxyacyl-[acyl-carrier protein] + NADP+ <=> Ultra-long-chain mono-unsaturated 3-oxo-fatty acyl-[acyl-carrier protein] + NADPH + H+ (R13267, EC 1.1.1.-). Catalysed by meromycolic acid 3-oxoacyl-[acyl-carrier protein] reductase: fabG1.
Step 14: Ultra-long-chain mono-unsaturated (3R)-3-hydroxyacyl-[acyl-carrier protein] => Ultra-long-chain mono-unsaturated trans-2-enoyl-[acyl-carrier protein]. Ultra-long-chain mono-unsaturated (3R)-3-hydroxyacyl-[acyl-carrier protein] <=> Ultra-long-chain mono-unsaturated trans-2-enoyl-[acyl-carrier protein] + H2O (R13268, EC 4.2.1.-). Catalysed by meromycolic acid (3R)-3-hydroxyacyl-[acyl-carrier protein] dehydratase HadA: MMAR_0968; meromycolic acid (3R)-3-hydroxyacyl-[acyl-carrier protein] dehydratase HadB: MMAR_0969; meromycolic acid (3R)-3-hydroxyacyl-[acyl-carrier protein] dehydratase HadAB: MMAR_0106.
Step 15: Ultra-long-chain mono-unsaturated trans-2-enoyl-[acyl-carrier protein] => Ultra-long-chain mono-unsaturated acyl-[acyl-carrier protein]. Ultra-long-chain mono-unsaturated acyl-[acyl-carrier protein] + NAD+ <=> Ultra-long-chain mono-unsaturated trans-2-enoyl-[acyl-carrier protein] + NADH + H+ (R13269, EC 1.3.1.118). Catalysed by meromycolic acid enoyl-[acyl-carrier protein] reductase: inhA.
Step 16: From the product of step 2: Ultra-long-chain di-unsaturated acyl-[acyl-carrier protein] + Malonyl-[acyl-carrier protein] => Ultra-long-chain di-unsaturated 3-oxo-fatty acyl-[acyl-carrier protein]. Ultra-long-chain di-unsaturated acyl-[acyl-carrier protein] + Malonyl-[acyl-carrier protein] <=> Ultra-long-chain di-unsaturated 3-oxo-fatty acyl-[acyl-carrier protein] + CO2 + Acyl-carrier protein (R13270, EC 2.3.1.294). Catalysed by meromycolic acid 3-oxoacyl-[acyl-carrier protein] synthase II: kasB (MMAR_3339).
Step 17: Ultra-long-chain di-unsaturated 3-oxo-fatty acyl-[acyl-carrier protein] => Ultra-long-chain di-unsaturated (3R)-3-hydroxyacyl-[acyl-carrier protein]. Ultra-long-chain di-unsaturated (3R)-3-hydroxyacyl-[acyl-carrier protein] + NADP+ <=> Ultra-long-chain di-unsaturated 3-oxo-fatty acyl-[acyl-carrier protein] + NADPH + H+ (R13271, EC 1.1.1.-). Catalysed by meromycolic acid 3-oxoacyl-[acyl-carrier protein] reductase: fabG1.
Step 18: Ultra-long-chain di-unsaturated (3R)-3-hydroxyacyl-[acyl-carrier protein] => Ultra-long-chain di-unsaturated trans-2-enoyl-[acyl-carrier protein]. Ultra-long-chain di-unsaturated (3R)-3-hydroxyacyl-[acyl-carrier protein] <=> Ultra-long-chain di-unsaturated trans-2-enoyl-[acyl-carrier protein] + H2O (R13272, EC 4.2.1.-). Catalysed by meromycolic acid (3R)-3-hydroxyacyl-[acyl-carrier protein] dehydratase HadB: MMAR_0969; meromycolic acid (3R)-3-hydroxyacyl-[acyl-carrier protein] dehydratase HadC: MMAR_0970; meromycolic acid (3R)-3-hydroxyacyl-[acyl-carrier protein] dehydratase HadD: MMAR_0832.
Step 19: Ultra-long-chain di-unsaturated trans-2-enoyl-[acyl-carrier protein] => Ultra-long-chain di-unsaturated acyl-[acyl-carrier protein]. Ultra-long-chain di-unsaturated acyl-[acyl-carrier protein] + NAD+ <=> Ultra-long-chain di-unsaturated trans-2-enoyl-[acyl-carrier protein] + NADH + H+ (R13273, EC 1.3.1.118). Catalysed by meromycolic acid enoyl-[acyl-carrier protein] reductase: inhA.

Mycolic acid biosynthesis, meromycolic acid + alpha-carboxyacyl-CoA + trehalose => TMM => TDM/mAGP/GMM (module M00887, complete in this genome):
Step 1: Very-long-chain acyl-CoA => Very-long-chain alpha-carboxyacyl-CoA. ATP + Very-long-chain acyl-CoA + HCO3- <=> ADP + Orthophosphate + Very-long-chain alpha-carboxyacyl-CoA (R13256, EC 6.4.1.-). Catalysed by acetyl-CoA/propionyl-CoA/long-chain acyl-CoA carboxylase, biotin carboxylase, biotin carboxyl carrier protein: accA3; long-chain acyl-CoA carboxylase carboxyl transferase subunit: accD4_1 (MMAR_5363); propionyl-CoA/long-chain acyl-CoA carboxylase carboxyl transferase subunit: accD5 (MMAR_1256); acyl-CoA carboxylase epsilon subunit: MMAR_1255.
Step 2: New starting compound: Meromycolic acid => Meromycoloyl-[acp Pks13]. ATP + Meromycolic acid + Acyl-carrier protein <=> AMP + Diphosphate + Meromycoloyl-[acp Pks13] (R13274, EC 6.2.1.-). Catalysed by fatty acyl-AMP ligase FadD32: fadD32 (MMAR_5365).
Step 3: Meromycoloyl-[acp Pks13] + Very-long-chain alpha-carboxyacyl-CoA + alpha,alpha-Trehalose => Trehalose mycolic-beta-ketoester. Meromycoloyl-[acp] + Very-long-chain alpha-carboxyacyl-CoA + alpha,alpha-Trehalose <=> Trehalose mycolic-beta-ketoester + CoA + CO2 + Acyl-carrier protein (R13275). Catalysed by polyketide synthase 13: pks13 (MMAR_5364).
Step 4: Trehalose mycolic-beta-ketoester => Trehalose monomycolate. Trehalose monomycolate + NADP+ <=> Trehalose mycolic-beta-ketoester + NADPH + H+ (R13276). Catalysed by mycolic acid reductase: MMAR_3856.
Step 5: Trehalose monomycolate => Trehalose dimycolate. 2 Trehalose monomycolate <=> alpha,alpha-Trehalose + Trehalose dimycolate (R13277, EC 2.3.1.122). Catalysed by diacylglycerol O-acyltransferase / trehalose O-mycolyltransferase / mycolyltransferase Ag85: fbpC (MMAR_0328), fbpB (MMAR_2777), fbpC_2 (MMAR_4556), fbpA (MMAR_5368).
Step 6: From the product of step 4: Trehalose monomycolate => mAGP. Trehalose monomycolate + AGP <=> alpha,alpha-Trehalose + mAGP (R13278, EC 2.3.1.-). Catalysed by diacylglycerol O-acyltransferase / trehalose O-mycolyltransferase / mycolyltransferase Ag85: fbpC, fbpB, fbpC_2, fbpA.
Step 7: From the product of step 4: Trehalose monomycolate + D-Glucose => Glucose monomycolate. Trehalose monomycolate + D-Glucose <=> alpha,alpha-Trehalose + Glucose monomycolate (R13280, EC 2.3.1.-). Catalysed by diacylglycerol O-acyltransferase / trehalose O-mycolyltransferase / mycolyltransferase Ag85: fbpC, fbpB, fbpC_2, fbpA.

Further reactions:
* Trehalose dimycolate => Mycolic acid. Trehalose dimycolate + H2O <=> Mycolic acid + Trehalose monomycolate (R13279). Catalysed by trehalose dimycolate hydrolase: cut3 (MMAR_1098).
* Apo-[acyl-carrier protein] => Acyl-carrier protein. CoA + Apo-[acyl-carrier protein] <=> Adenosine 3',5'-bisphosphate + Acyl-carrier protein (R01625, EC 2.7.8.7). Catalysed by holo-[acyl-carrier protein] synthase: acpS (MMAR_3961); enterobactin synthetase component D / holo-[acyl-carrier protein] synthase: pptII (MMAR_1916).

Other genes on the map:
* MMAR_0173: acyl carrier protein [K02078]
* acpM (MMAR_3337): meromycolate extension acyl carrier protein AcpM [K02078]
* MMAR_3492: conserved hypothetical protein [K02078]
* MMAR_4969: acyl carrier protein [K02078]
* desA1_1 (MMAR_3704): acyl-[acyl-carrier protein] desaturase DesA1_1 [K03921; EC 1.14.19.2, 1.14.19.11, 1.14.19.26]
* desA1 (MMAR_4856): acyl-[acyl-carrier protein] desaturase DesA1 [K03921; EC 1.14.19.2, 1.14.19.11, 1.14.19.26]
* desA2 (MMAR_4374): acyl-[acyl-carrier protein] desaturase DesA2 [K03922; EC 1.14.19.2, 1.14.19.-]
* umaA (MMAR_0794): mycolic acid synthase UmaA [K26590; EC 2.1.1.-]
* pcaA (MMAR_0796): mycolic acid synthase PcaA [K26591]
* mmaA4 (MMAR_0977): methoxy mycolic acid synthase 4, MmaA4 [K26592]
* mmaA3 (MMAR_0978): methoxy mycolic acid synthase 3, MmaA3 [K26593]
* mmaA5_1 (MMAR_0979): methoxy mycolic acid synthase 5 MmaA5_1 [K26595]
* mmaA5 (MMAR_3841): methoxy mycolic acid synthase 5 MmaA5 [K26595]
* mmaA1 (MMAR_0980): methoxy mycolic acid synthase 1 Mma1 [K26594; EC 2.1.1.-]
* cmaA2 (MMAR_0831): cyclopropane-fatty-acyl-phospholipid synthase 2 CmaA2 [K26596]

Modules complete in this genome:
* Mycolic acid biosynthesis, meromycolic acid + alpha-carboxyacyl-CoA + trehalose => TMM => TDM/mAGP/GMM (M00887)
* Meromycolic acid biosynthesis, initiation and elongation FAS II (KasA) (M00885)
* Meromycolic acid biosynthesis, initiation and elongation FAS II (KasA and KasB) (M00886)
